AGORA2 Ralstonia sp 5 7 47FAA: NAD metabolism
Organism: Ralstonia sp 5 7 47FAA
16 reactions and 16 genes.

1. L-aspartate oxidase, EC 1.4.3.16
   L-aspartate + Water + O2 → Hydrogen peroxide + Ammonium + Oxaloacetate  (cytosol)
   Genes: 658664.3.peg.2945
   MetaNetX MNXR81763

2. L-aspartate oxidase, EC 1.4.3.16
   L-aspartate + O2 → Hydrogen peroxide + proton + Iminoaspartate  (cytosol)
   Genes: 658664.3.2945.peg
   MetaNetX MNXR81767

3. quinolinate synthase, EC 4.1.99.-
   Dihydroxyacetone phosphate + Iminoaspartate → 2 Water + hydrogenphosphate + quinolinate(2-)  (cytosol)
   Genes: 658664.3.2943.peg
   MetaNetX MNXR84092

4. Nicotinate-Nucleotide Diphosphorylase (Carboxylating), EC 2.4.2.19
   2 proton + 5-Phospho-alpha-D-ribose 1-diphosphate + quinolinate(2-) → Carbon dioxide + Nicotinate D-ribonucleotide + Diphosphate  (cytosol)
   Genes: 658664.3.2944.peg or 658664.3.4452.peg
   Rhea 12736; KEGG R03348; MetaNetX MNXR101980

5. Nicotinate-Nucleotide Adenylyltransferase, EC 2.7.7.1, 2.7.7.18
   ATP + proton + Nicotinate D-ribonucleotide → Deamino-NAD+ + Diphosphate  (cytosol)
   Genes: 658664.3.3209.peg
   Rhea 22863; KEGG R03005; MetaNetX MNXR101978

6. NAD synthase (nh3), EC 6.3.1.5, 6.3.5.1
   ATP + Deamino-NAD+ + Ammonium → AMP + proton + Nicotinamide adenine dinucleotide + Diphosphate  (cytosol)
   Genes: 658664.3.3044.peg
   Rhea 21191; KEGG R00189; MetaNetX MNXR101897

7. NAD Synthase (Glutamine-Hydrolysing), EC 6.3.5.1
   ATP + Deamino-NAD+ + L-glutamine + Water → AMP + L-glutamate + proton + Nicotinamide adenine dinucleotide + Diphosphate  (cytosol)
   Genes: 658664.3.peg.3044
   Rhea 24387; KEGG R00257; MetaNetX MNXR97678

8. Nicotinate-nucleotide dimethylbenzimidazole phosphoribosyltransferase, EC 2.4.2.21
   5,6-Dimethylbenzimidazole + Nicotinate D-ribonucleotide → N1-(5-Phospho-alpha-D-ribosyl)-5,6-dimethylbenzimidazole + proton + Nicotinate  (cytosol)
   Genes: 658664.3.peg.2997
   MetaNetX MNXR3837

9. NAPRTase, EC 2.4.2.11
   proton + Nicotinate + 5-Phospho-alpha-D-ribose 1-diphosphate → Nicotinate D-ribonucleotide + Diphosphate  (cytosol)
   Genes: 658664.3.peg.2589
   MetaNetX MNXR101910

10. nucleotide phosphatase, EC 2.4.2.1
   proton + Nicotinate + alpha-D-Ribose 1-phosphate ⇌ Nicotinate D-ribonucleoside + hydrogenphosphate  (cytosol)
   Genes: 658664.3.peg.3636
   MetaNetX MNXR3856

11. L-aspartate oxidase, EC 1.4.3.16
   L-aspartate + FMN → Reduced FMN + proton + Iminoaspartate  (cytosol)
   Genes: 658664.3.peg.2945

12. NAD Kinase, EC 2.7.1.23
   ATP + Nicotinamide adenine dinucleotide → ADP + proton + Nicotinamide adenine dinucleotide phosphate  (cytosol)
   Genes: 658664.3.peg.2782
   Rhea 18632; KEGG R00104; MetaNetX MNXR101882

13. NAD kinase (dTTP), EC 2.7.1.23
   dTTP + Nicotinamide adenine dinucleotide → dTDP + proton + Nicotinamide adenine dinucleotide phosphate  (cytosol)
   Genes: 658664.3.peg.2782
   MetaNetX MNXR94325

14. Purine-Nucleoside Phosphorylase, EC 2.4.2.-, 2.4.2.1
   hydrogenphosphate + N-Ribosylnicotinamide ⇌ proton + Nicotinamide + alpha-D-Ribose 1-phosphate  (cytosol)
   Genes: 658664.3.peg.3636
   KEGG R02294; MetaNetX MNXR103048

15. nicotinamidase, EC 3.5.1.19
   Water + Nicotinamide → Nicotinate + Ammonium  (cytosol)
   Genes: 658664.3.peg.3455
   MetaNetX MNXR83458

16. NAD(P) transhydrogenase (B-specific), EC 1.6.1.1
   Nicotinamide adenine dinucleotide + Nicotinamide adenine dinucleotide phosphate - reduced ⇌ Nicotinamide adenine dinucleotide - reduced + Nicotinamide adenine dinucleotide phosphate  (cytosol)
   Genes: 658664.3.peg.2728 and 658664.3.peg.2729 and 658664.3.peg.2731
   MetaNetX MNXR3771